MapMan bin: Cellular respiration > oxidative phosphorylation > NADH dehydrogenase complex > non-core modules > alpha subcomplex > component NDUFA12
Species: Setaria viridis
Database: MapMan bin assignment (PLAZA 5.0)
Identifier: 2.4.1.4.1.9
Parent bin: Cellular respiration > oxidative phosphorylation > NADH dehydrogenase complex > non-core modules > alpha subcomplex

Genes assigned to this bin (1):
- LOC117838556 (probable NADH dehydrogenase [ubiquinone] 1 alpha subcomplex subunit 12)
